Organism: Pradoshia eiseniae. Proteins placed by automatic annotation (unreviewed entries).

Member: ribonucleoside-diphosphate reductase (EC 1.17.4.1). Genes: CYL18_06625 (A0A2S7N2M3), CYL18_06620 (A0A2S7N2P1)
  a 2'-deoxyribonucleoside 5'-diphosphate + [thioredoxin]-disulfide + H2O = a ribonucleoside 5'-diphosphate + [thioredoxin]-dithiol [RHEA:23252]

Pathway: DNA replication (genetic information processing) in Pradoshia eiseniae.
